7,8-dihydroneopterin triphosphate biosynthesis in Polymorphobacter multimanifer

Class: Cofactor biosynthesis. Proteins placed by automatic annotation (unreviewed entries).

Sub-pathway: 7,8-dihydroneopterin triphosphate from GTP
Step 1 of 1: GTP cyclohydrolase I (EC 3.5.4.16). Genes: folE (FHS79_002934, A0A841LCM9)
  GTP + H2O = 7,8-dihydroneopterin 3'-triphosphate + formate + H(+) [RHEA:17473]
